A KEGG organism pathway
Organism: Pseudoxanthomonas koreensis (Prokaryotes > Bacteria > other Gammaproteobacteria > Pseudoxanthomonas)
Derived from the reference map by orthology, which does not show that the pathway is active here.
Only part of this genome's gene assignments is listed here.

Reaction sequence 1
1) D-Glucose 1-phosphate => dTDP-glucose. dTTP + D-Glucose 1-phosphate <=> Diphosphate + dTDP-glucose (R02328, EC 2.7.7.24). Catalysed by glucose-1-phosphate thymidylyltransferase: rfbA (ACEJ41_09930).
2) dTDP-glucose => dTDP-4-oxo-6-deoxy-D-glucose. dTDP-glucose <=> dTDP-4-oxo-6-deoxy-D-glucose + H2O (R06513, EC 4.2.1.46). Catalysed by dTDP-glucose 4,6-dehydratase: rfbB (ACEJ41_09935).
3) dTDP-4-oxo-6-deoxy-D-glucose <=> dTDP-4-dehydro-beta-L-rhamnose (R06514, EC 5.1.3.13). Catalysed by dTDP-4-dehydrorhamnose 3,5-epimerase: rfbC (ACEJ41_09925).
4) dTDP-4-dehydro-beta-L-rhamnose => dTDP-L-rhamnose. dTDP-L-rhamnose + NADP+ <=> dTDP-4-dehydro-beta-L-rhamnose + NADPH + H+ (R02777, EC 1.1.1.133). Catalysed by dTDP-4-dehydrorhamnose reductase: rfbD (ACEJ41_09920).

The pathway described above: Streptomycin biosynthesis - Pseudoxanthomonas koreensis
KEGG pathway pkq00521
Class: Metabolism > Biosynthesis of other secondary metabolites

Streptomycin is an aminocyclitol-aminoglycoside antibiotic produced by Streptomyces griseus. Streptomycin consists of aminocyclitol (streptidine), 6-deoxyhexose (streptose), and N-methyl-L-glucosamine moieties, which are formed by independent biosynthetic pathways. All of the moieties are derived from D-glucose. The streptidine moiety is synthesized via myo-inositol, which is then oxidized at C-1 and transaminated to give scyllo-inosamine. After phosphorylation, the compound is transamidinated by arginine. The same procedure is repeated at the C-3 position. The streptose moiety is made from D-glucose via a dTDP-glucose pathway. The exact biosynthetic route for the N-methyl-L-glucosamine moiety is unknown, though the biosynthetic gene cluster have been proposed.

Modules complete in this genome
* dTDP-L-Rha biosynthesis, Glc-1P => dTDP-L-Rha (M00793)
